L-leucine biosynthesis in Geomonas terrae

Class: Amino-acid biosynthesis. Proteins placed by automatic annotation (unreviewed entries).

Sub-pathway: L-leucine from 3-methyl-2-oxobutanoate
Step 1 of 4: 2-isopropylmalate synthase (EC 2.3.3.13). Genes: leuA (E4633_15315, A0A4S1CEI5)
  3-methyl-2-oxobutanoate + acetyl-CoA + H2O = (2S)-2-isopropylmalate + CoA + H(+) [RHEA:21524]
Step 3 of 4: 3-isopropylmalate dehydrogenase (EC 1.1.1.85). Genes: leuB (E4633_19565, A0A4S1C9Q1)
  (2R,3S)-3-isopropylmalate + NAD(+) = 4-methyl-2-oxopentanoate + CO2 + NADH [RHEA:32271]
Step 4 of 4: branched-chain-amino-acid transaminase (EC 2.6.1.42). Genes: E4633_01045 (A0A4S1CK38)
  L-valine + 2-oxoglutarate = 3-methyl-2-oxobutanoate + L-glutamate [RHEA:24813]
  L-leucine + 2-oxoglutarate = 4-methyl-2-oxopentanoate + L-glutamate [RHEA:18321]
  L-isoleucine + 2-oxoglutarate = (S)-3-methyl-2-oxopentanoate + L-glutamate [RHEA:24801]
